A KEGG organism pathway
Organism: Pseudonocardia petroleophila (Prokaryotes > Bacteria > Actinomycetota > Pseudonocardia)
The steps and any description are KEGG's general ones. This genome's genes are matched to them by orthology.

Reaction sequence 1 (genes listed for only part of it):
Step 1: trans-Cinnamate => cis-3-(3-Carboxyethenyl)-3,5-cyclohexadiene-1,2-diol. trans-Cinnamate + Oxygen + NADH + H+ <=> cis-3-(3-Carboxyethenyl)-3,5-cyclohexadiene-1,2-diol + NAD+ (R06783, EC 1.14.12.19). Catalysed by 3-phenylpropionate/trans-cinnamate dioxygenase ferredoxin component: H6H00_30550, H6H00_10410.
Step 2: cis-3-(3-Carboxyethenyl)-3,5-cyclohexadiene-1,2-diol => trans-2,3-Dihydroxycinnamate. Reaction R06785. No gene is listed for this step.
Step 3: From the substrate of step 1: trans-Cinnamate => trans-3-Hydroxycinnamate. Reaction R06781. No gene is listed for this step.
Step 4: trans-3-Hydroxycinnamate => trans-2,3-Dihydroxycinnamate. trans-3-Hydroxycinnamate + Oxygen + NADH + H+ <=> trans-2,3-Dihydroxycinnamate + H2O + NAD+ (R06787, EC 1.14.13.127). Catalysed by 3-(3-hydroxy-phenyl)propionate hydroxylase: H6H00_20925, H6H00_24755.
Step 5: trans-2,3-Dihydroxycinnamate => 2-Hydroxy-6-ketononatrienedioate. trans-2,3-Dihydroxycinnamate + Oxygen <=> 2-Hydroxy-6-ketononatrienedioate (R06788, EC 1.13.11.16). Catalysed by 2,3-dihydroxyphenylpropionate 1,2-dioxygenase: H6H00_18710, H6H00_24660, H6H00_25985.
Step 6: 2-Hydroxy-6-ketononatrienedioate => 2-Hydroxy-2,4-pentadienoate. 2-Hydroxy-6-ketononatrienedioate + H2O <=> 2-Hydroxy-2,4-pentadienoate + Fumarate (R06789, EC 3.7.1.14). Catalysed by 2-hydroxy-6-oxonona-2,4-dienedioate hydrolase: H6H00_18715, H6H00_24665, H6H00_25970.
Step 7: 2-Hydroxy-2,4-pentadienoate => 4-Hydroxy-2-oxopentanoate. 2-Hydroxy-2,4-pentadienoate + H2O <=> 4-Hydroxy-2-oxopentanoate (R02601, EC 4.2.1.80). Catalysed by 2-keto-4-pentenoate hydratase: H6H00_29785, H6H00_26515.
Step 8: 4-Hydroxy-2-oxopentanoate => Acetaldehyde. Acetaldehyde + Pyruvate <=> 4-Hydroxy-2-oxopentanoate (R00750, EC 4.1.3.39). Catalysed by 4-hydroxy 2-oxovalerate aldolase: dmpG (H6H00_29935).
Step 9: Acetaldehyde <=> Acetyl-CoA. Acetaldehyde + CoA + NAD+ <=> Acetyl-CoA + NADH + H+ (R00228, EC 1.2.1.10). Catalysed by acetaldehyde dehydrogenase: H6H00_29940.

Reaction sequence 2 (genes listed for only part of it):
Step 1: Phenylacetic acid => Phenylacetyl-CoA. ATP + Phenylacetic acid + CoA <=> AMP + Diphosphate + Phenylacetyl-CoA (R02539, EC 6.2.1.30). Catalysed by phenylacetate-CoA ligase: paaF (H6H00_10465).
Step 2: Phenylacetyl-CoA => 2-(1,2-Epoxy-1,2-dihydrophenyl)acetyl-CoA. Phenylacetyl-CoA + Oxygen + NADPH + H+ <=> 2-(1,2-Epoxy-1,2-dihydrophenyl)acetyl-CoA + H2O + NADP+ (R09838, EC 1.14.13.149). Catalysed by ring-1,2-phenylacetyl-CoA epoxidase subunit PaaA: paaA (H6H00_10490); ring-1,2-phenylacetyl-CoA epoxidase subunit PaaB: paaB (H6H00_10495); ring-1,2-phenylacetyl-CoA epoxidase subunit PaaC: paaC (H6H00_10500); ring-1,2-phenylacetyl-CoA epoxidase subunit PaaD: paaJ (H6H00_10505); ring-1,2-phenylacetyl-CoA epoxidase subunit PaaE: paaK (H6H00_10510).
Step 3: 2-(1,2-Epoxy-1,2-dihydrophenyl)acetyl-CoA <=> 2-Oxepin-2(3H)-ylideneacetyl-CoA (R09837, EC 5.3.3.18). Catalysed by 2-(1,2-epoxy-1,2-dihydrophenyl)acetyl-CoA isomerase: H6H00_10475, H6H00_18760, H6H00_19215, H6H00_24095.
Step 4: 2-Oxepin-2(3H)-ylideneacetyl-CoA => 3-Oxo-5,6-dehydrosuberyl-CoA semialdehyde. 2-Oxepin-2(3H)-ylideneacetyl-CoA + H2O <=> 3-Oxo-5,6-dehydrosuberyl-CoA semialdehyde (R09836, EC 3.3.2.12). Catalysed by oxepin-CoA hydrolase / 3-oxo-5,6-dehydrosuberyl-CoA semialdehyde dehydrogenase: paaZ (H6H00_10470).
Step 5: 3-Oxo-5,6-dehydrosuberyl-CoA semialdehyde => 3-Oxo-5,6-dehydrosuberyl-CoA. 3-Oxo-5,6-dehydrosuberyl-CoA semialdehyde + NADP+ + H2O <=> 3-Oxo-5,6-dehydrosuberyl-CoA + NADPH + H+ (R09820, EC 1.2.1.91). Catalysed by oxepin-CoA hydrolase / 3-oxo-5,6-dehydrosuberyl-CoA semialdehyde dehydrogenase: paaZ.
Step 6: 3-Oxo-5,6-dehydrosuberyl-CoA => 5-Carboxy-2-pentenoyl-CoA. 3-Oxo-5,6-dehydrosuberyl-CoA + CoA <=> 5-Carboxy-2-pentenoyl-CoA + Acetyl-CoA (R09839, EC 2.3.1.223). Catalysed by 2-(1,2-epoxy-1,2-dihydrophenyl)acetyl-CoA isomerase: H6H00_10475, H6H00_18760, H6H00_19215, H6H00_24095.
Step 7: 5-Carboxy-2-pentenoyl-CoA => (3S)-3-Hydroxyadipyl-CoA. 5-Carboxy-2-pentenoyl-CoA + H2O <=> (3S)-3-Hydroxyadipyl-CoA (R06942, EC 4.2.1.17). Catalysed by enoyl-CoA hydratase: H6H00_11735, H6H00_14235, H6H00_20220, H6H00_19090.
Step 8: (3S)-3-Hydroxyadipyl-CoA => 3-Oxoadipyl-CoA. (3S)-3-Hydroxyadipyl-CoA + NAD+ <=> 3-Oxoadipyl-CoA + NADH + H+ (R06941, EC 1.1.1.157). Catalysed by 3-hydroxybutyryl-CoA dehydrogenase: H6H00_08510, H6H00_14105, H6H00_21520.
Step 9: 3-Oxoadipyl-CoA => Succinyl-CoA. Reaction R00829. No gene is listed for this step.

Further reactions:
- 3-(2,3-Dihydroxyphenyl)propanoate => 2-Hydroxy-6-oxonona-2,4-diene-1,9-dioate. 3-(2,3-Dihydroxyphenyl)propanoate + Oxygen <=> 2-Hydroxy-6-oxonona-2,4-diene-1,9-dioate (R04376, EC 1.13.11.16). Catalysed by 2,3-dihydroxyphenylpropionate 1,2-dioxygenase: H6H00_18710, H6H00_24660, H6H00_25985.
- 2-Hydroxy-6-oxonona-2,4-diene-1,9-dioate => Succinate + 2-Hydroxy-2,4-pentadienoate. 2-Hydroxy-2,4-pentadienoate + Succinate <=> 2-Hydroxy-6-oxonona-2,4-diene-1,9-dioate + H2O (R02603, EC 3.7.1.14). Catalysed by 2-hydroxy-6-oxonona-2,4-dienedioate hydrolase: H6H00_18715, H6H00_24665, H6H00_25970.
- 3-(3-Hydroxyphenyl)propanoic acid => 3-(2,3-Dihydroxyphenyl)propanoate. 3-(3-Hydroxyphenyl)propanoic acid + Oxygen + NADH + H+ <=> 3-(2,3-Dihydroxyphenyl)propanoate + H2O + NAD+ (R06786, EC 1.14.13.127). Catalysed by 3-(3-hydroxy-phenyl)propionate hydroxylase: H6H00_20925, H6H00_24755.
- Phenylpropanoate => cis-3-(Carboxy-ethyl)-3,5-cyclo-hexadiene-1,2-diol. Phenylpropanoate + Oxygen + NADH + H+ <=> cis-3-(Carboxy-ethyl)-3,5-cyclo-hexadiene-1,2-diol + NAD+ (R06782, EC 1.14.12.19). Catalysed by 3-phenylpropionate/trans-cinnamate dioxygenase ferredoxin component: H6H00_30550, H6H00_10410.
- Phenylacetyl-CoA => Phenylacetic acid. Phenylacetyl-CoA + H2O <=> Phenylacetic acid + CoA (R09840, EC 3.1.2.-). Catalysed by acyl-CoA thioesterase: paaI (H6H00_09835).
- Phenylpyruvate <=> L-Phenylalanine. L-Phenylalanine + 2-Oxoglutarate <=> Phenylpyruvate + L-Glutamate (R00694, EC 2.6.1.9). Catalysed by histidinol-phosphate aminotransferase: hisC (H6H00_07310), H6H00_26605, H6H00_27260.
- Phenylpyruvate => 2-Hydroxyphenylacetate. Phenylpyruvate + Oxygen <=> 2-Hydroxyphenylacetate + CO2 (R01372, EC 1.13.11.27). Catalysed by 4-hydroxyphenylpyruvate dioxygenase: hppD (H6H00_13745).
- 2-Phenylacetamide => Phenylacetic acid. 2-Phenylacetamide + H2O <=> Phenylacetic acid + Ammonia (R02540, EC 3.5.1.4). Catalysed by amidase: H6H00_02265, H6H00_02610, H6H00_07480, H6H00_08215, H6H00_15170, amiE (H6H00_26190).
- L-Phenylalanine => 2-Phenylacetamide. L-Phenylalanine + Oxygen <=> 2-Phenylacetamide + CO2 (R00698, EC 1.11.1.21). Catalysed by catalase-peroxidase: katG (H6H00_08170).
- L-Phenylalanine => Phenethylamine. L-Phenylalanine <=> Phenethylamine + CO2 (R00699, EC 4.1.1.28). Catalysed by aromatic-L-amino-acid/L-tryptophan decarboxylase: H6H00_21875.
- Phenethylamine <=> Phenylacetaldehyde. Phenethylamine + Oxygen + H2O <=> Phenylacetaldehyde + Ammonia + Hydrogen peroxide (R02613, EC 1.4.3.21). Catalysed by primary-amine oxidase: H6H00_30280, H6H00_07355.

This pathway is Phenylalanine metabolism - Pseudonocardia petroleophila.
KEGG pathway ppel00360
Class: Metabolism > Amino acid metabolism

Modules complete in this genome:
- Trans-cinnamate degradation, trans-cinnamate => acetyl-CoA (M00545)
